Protein biosynthesis > organelle machinery > plastidial ribosome > large ribosomal subunit proteome > component psRPL29
Carpinus fangiana, MapMan bin assignment (PLAZA 5.0)

Identifier: 17.7.2.1.25
Parent bin: Protein biosynthesis > organelle machinery > plastidial ribosome > large ribosomal subunit proteome

Genes assigned to this bin (1):
- Cfa002651
